Pathway: Novobiocin biosynthesis - Halophilic archaeon
KEGG pathway hah00401
Organism: Halophilic archaeon (Prokaryotes > Archaea > Methanobacteriota > unclassified Halobacteriales)
Projected from a reference pathway through KEGG orthologs, so not all of it need apply to this organism.
Class: Metabolism > Biosynthesis of other secondary metabolites

[Reactions]
L-Tyrosine <=> 3-(4-Hydroxyphenyl)pyruvate. L-Tyrosine + 2-Oxoglutarate <=> 3-(4-Hydroxyphenyl)pyruvate + L-Glutamate (R00734, EC 2.6.1.1, 2.6.1.9). Catalysed by aspartate aminotransferase: Halar_0760, Halar_0984, Halar_1572; histidinol-phosphate aminotransferase: Halar_3537.
Prephenate => 3-(4-Hydroxyphenyl)pyruvate. Prephenate + NAD+ <=> 3-(4-Hydroxyphenyl)pyruvate + CO2 + NADH + H+ (R01728, EC 1.3.1.12). Catalysed by prephenate dehydrogenase: Halar_0734.
